Fcgamma receptor (FCGR) dependent phagocytosis

Organism: Schizosaccharomyces pombe
Source: Reactome R-SPO-2029480; GO: Fc-gamma receptor signaling pathway involved in phagocytosis (GO:0038096)

Inferred computationally, by protein orthology, from the curated human pathway; names of forms and residue numbers follow that pathway's proteins.

Evidence (PubMed): 17050193, 16413920, 12488490, 8541526

Parent pathway: Innate Immune System
Child pathways:
- Role of phospholipids in phagocytosis
- Regulation of actin dynamics for phagocytic cup formation

Participating genes (sub-pathways included) (16): act1, act2, arc1, arc2, arc3, arc4, arc5, arp2, arp9, cdc42, dpp1, pck1, pck2, pld1, shk1, shk2